Target: A0A8I6AHX5
Organism: Rattus norvegicus (translated from human by orthology)
Identifier: A0A8I6AHX5

Regulation collected from pathway and interaction resources:
A6J4J4 activates A0A8I6AHX5 [HPRD, PhosphoSite, SIGNOR, SPIKE, iPTMnet; PMID 18571408]
Signalling regulators without a cited paper, each activates A0A8I6AHX5: Akt1 [Wang]
A0A0G2JSI8 regulates transcription of A0A8I6AHX5 [HTRIdb; PMID 20610535]
Binding partners, no direction known: Bcl2l1 [HPRD, Lit-BM-17; PMID 10949025]; Bcl2l1 [HPRD, Lit-BM-17; PMID 10949025]